Organism: Mus musculus (translated from human by orthology)
Evidence: text mining, prediction, high-throughput screens or automatic expansion of pathway diagrams; not curated as such by hand

Text-mined or predicted regulation:
- Transcription factors without a cited paper, each regulates transcription of [this gene product]: Ctcf, E2f4, Tfap2c [PAZAR, DoRothEA confidence D]; Egr1 [JASPAR, PAZAR, DoRothEA confidence C]; Stat1 [ENCODE-proximal]

Target: Klhdc7b
Identifier: A0A286YD60